A KEGG organism pathway
Organism: Metabacillus sediminilitoris (Prokaryotes > Bacteria > Bacilli > Metabacillus)
The steps and any description are KEGG's general ones. This genome's genes are matched to them by orthology.

[Reaction sequence 1]
1. Acetyl-CoA <=> Acetyl phosphate. Acetyl-CoA + Orthophosphate <=> CoA + Acetyl phosphate (R00230, EC 2.3.1.8). Catalysed by phosphate acetyltransferase: pta (GMB29_25870).
2. Acetyl phosphate <=> Acetate. ATP + Acetate <=> ADP + Acetyl phosphate (R00315, EC 2.7.2.1). Catalysed by acetate kinase: GMB29_10685, GMB29_20985.

[Reaction sequence 2 (genes listed for only part of it)]
1. Acetyl-CoA => Pyruvate. 2 Reduced ferredoxin + Acetyl-CoA + CO2 + 2 H+ <=> 2 Oxidized ferredoxin + Pyruvate + CoA (R01196, EC 1.2.7.11). Catalysed by 2-oxoglutarate/2-oxoacid ferredoxin oxidoreductase subunit alpha: GMB29_17015; 2-oxoglutarate/2-oxoacid ferredoxin oxidoreductase subunit beta: GMB29_17010.
2. Pyruvate => Phosphoenolpyruvate. ATP + Pyruvate + Orthophosphate <=> AMP + Phosphoenolpyruvate + Diphosphate (R00206, EC 2.7.9.1). Catalysed by pyruvate, orthophosphate dikinase: GMB29_06125.
3. Phosphoenolpyruvate => Oxaloacetate. Orthophosphate + Oxaloacetate <=> H2O + Phosphoenolpyruvate + CO2 (R00345, EC 4.1.1.31). Catalysed by phosphoenolpyruvate carboxylase: GMB29_06990.
- Alternative to steps 2-3: Pyruvate => Oxaloacetate. ATP + Pyruvate + HCO3- <=> ADP + Orthophosphate + Oxaloacetate (R00344, EC 6.4.1.1). Catalysed by pyruvate carboxylase: pyc (GMB29_18130).
4. Oxaloacetate => (S)-Malate. (S)-Malate + NAD+ <=> Oxaloacetate + NADH + H+ (R00342, EC 1.1.1.37). Catalysed by malate dehydrogenase: mdh (GMB29_20850).
5. (S)-Malate <=> Fumarate. (S)-Malate <=> Fumarate + H2O (R01082, EC 4.2.1.2). Catalysed by fumarate hydratase, class I: GMB29_02395; fumarate hydratase, class II: fumC (GMB29_23310).
6. Fumarate <=> Succinate. Quinone + Succinate <=> Hydroquinone + Fumarate (R02164, EC 1.3.5.1). Catalysed by succinate dehydrogenase flavoprotein subunit: sdhA (GMB29_20620); succinate dehydrogenase iron-sulfur subunit: sdhB (GMB29_20615); succinate dehydrogenase cytochrome b subunit: GMB29_20625.
7. Succinate => Succinyl-CoA. ATP + Succinate + CoA <=> ADP + Orthophosphate + Succinyl-CoA (R00405, EC 6.2.1.5). Catalysed by succinyl-CoA synthetase alpha subunit: sucD (GMB29_17480); succinyl-CoA synthetase beta subunit: sucC (GMB29_17485).
8. Succinyl-CoA => 2-Oxoglutarate. 2 Reduced ferredoxin + Succinyl-CoA + CO2 + 2 H+ <=> 2 Oxidized ferredoxin + 2-Oxoglutarate + CoA (R01197, EC 1.2.7.11, 1.2.7.3). Catalysed by 2-oxoglutarate/2-oxoacid ferredoxin oxidoreductase subunit alpha: GMB29_17015; 2-oxoglutarate/2-oxoacid ferredoxin oxidoreductase subunit beta: GMB29_17010.
9. 2-Oxoglutarate => Isocitrate. Isocitrate + NADP+ <=> 2-Oxoglutarate + CO2 + NADPH + H+ (R00267, EC 1.1.1.42). Catalysed by isocitrate dehydrogenase: GMB29_20855.
10. Isocitrate => cis-Aconitate. Isocitrate <=> cis-Aconitate + H2O (R01900, EC 4.2.1.3). Catalysed by aconitate hydratase: acnA (GMB29_13990).
11. cis-Aconitate => Citrate. Citrate <=> cis-Aconitate + H2O (R01325, EC 4.2.1.3). Catalysed by aconitate hydratase: acnA.
12. Citrate => (3S)-Citryl-CoA. Reaction R01322. No gene is listed for this step.
13. (3S)-Citryl-CoA => Oxaloacetate + Acetyl-CoA. Reaction R00354. No gene is listed for this step.

[Further reactions]
- Acetyl-CoA => Malonyl-CoA. ATP + Acetyl-CoA + HCO3- <=> ADP + Orthophosphate + Malonyl-CoA (R00742, EC 6.4.1.2). Catalysed by acetyl-CoA carboxylase, biotin carboxylase subunit: accC (GMB29_09350), GMB29_13170, accC (GMB29_19125); acetyl-CoA carboxylase carboxyl transferase subunit alpha: accA (GMB29_20890); acetyl-CoA carboxylase carboxyl transferase subunit beta: GMB29_20895; acetyl-CoA carboxylase biotin carboxyl carrier protein: accB (GMB29_09345), GMB29_13155, accB (GMB29_19130).
- (S)-Methylmalonyl-CoA => (R)-Methylmalonyl-CoA. (R)-Methylmalonyl-CoA <=> (S)-Methylmalonyl-CoA (R02765, EC 5.1.99.1). Catalysed by methylmalonyl-CoA/ethylmalonyl-CoA epimerase: mce (GMB29_18925).
- (R)-Methylmalonyl-CoA <=> Succinyl-CoA (R00833, EC 5.4.99.2). Catalysed by methylmalonyl-CoA mutase: scpA (GMB29_18970), GMB29_18975.
- Acetoacetyl-CoA => Acetyl-CoA. 2 Acetyl-CoA <=> CoA + Acetoacetyl-CoA (R00238, EC 2.3.1.9). Catalysed by acetyl-CoA C-acetyltransferase: GMB29_10065, GMB29_10450, GMB29_10610, GMB29_12295, GMB29_21845, GMB29_23545, GMB29_25780.
- Formate + Tetrahydrofolate => 10-Formyltetrahydrofolate. Tetrahydrofolate + Formate + ATP <=> ADP + Orthophosphate + 10-Formyltetrahydrofolate (R00943, EC 6.3.4.3). Catalysed by formate--tetrahydrofolate ligase: GMB29_16070.
- 10-Formyltetrahydrofolate => 5,10-Methenyltetrahydrofolate. 5,10-Methenyltetrahydrofolate + H2O <=> 10-Formyltetrahydrofolate + H+ (R01655, EC 3.5.4.9). Catalysed by methylenetetrahydrofolate dehydrogenase (NADP+) / methenyltetrahydrofolate cyclohydrolase: folD (GMB29_19110).
- 5,10-Methenyltetrahydrofolate => 5,10-Methylenetetrahydrofolate. 5,10-Methylenetetrahydrofolate + NADP+ <=> 5,10-Methenyltetrahydrofolate + NADPH (R01220, EC 1.5.1.5). Catalysed by methylenetetrahydrofolate dehydrogenase (NADP+) / methenyltetrahydrofolate cyclohydrolase: folD.
- Acetate => Acetyl-CoA. ATP + Acetate + CoA <=> AMP + Diphosphate + Acetyl-CoA (R00235, EC 6.2.1.1). Catalysed by acetyl-CoA synthetase: GMB29_21025, acsA (GMB29_21090).

Name of this pathway: Carbon fixation pathways in prokaryotes - Metabacillus sediminilitoris
KEGG pathway msem00720
Class: Metabolism > Energy metabolism

[Modules complete in this genome]
- Phosphate acetyltransferase-acetate kinase pathway, acetyl-CoA => acetate (M00579)
